Organism: Amycolatopsis pretoriensis. Proteins placed by automatic annotation (unreviewed entries).

Other members. Genes: pafA (SAMN05421837_1011254, A0A1H5Q855)

Pathway: protein pupylation (protein modification) in Amycolatopsis pretoriensis.
